A KEGG organism pathway
Organism: Tepidiforma flava (Prokaryotes > Bacteria > Chloroflexota > Tepidiforma)
Derived from the reference map by orthology, which does not show that the pathway is active here.

## Reaction sequence 1 (genes listed for only part of it)
(1) D-Fructose 6-phosphate <=> D-Mannose 6-phosphate. D-Mannose 6-phosphate <=> D-Fructose 6-phosphate (R00772, EC 5.3.1.8). Catalysed by glucose/mannose-6-phosphate isomerase: O0235_11000.
(2) D-Mannose 6-phosphate <=> D-Mannose 1-phosphate. Reaction R01818. No gene is listed for this step.
(3) D-Mannose 1-phosphate => GDP-mannose. GTP + D-Mannose 1-phosphate <=> Diphosphate + GDP-mannose (R00885, EC 2.7.7.13). Catalysed by mannose-1-phosphate guanylyltransferase: O0235_10990.

## Further reactions
* D-Fructose 1,6-bisphosphate => D-Fructose 6-phosphate. D-Fructose 1,6-bisphosphate + H2O <=> D-Fructose 6-phosphate + Orthophosphate (R00762, EC 3.1.3.11). Catalysed by fructose-1,6-bisphosphatase II: O0235_09510.
* D-Fructose 1,6-bisphosphate <=> D-Glyceraldehyde 3-phosphate. D-Fructose 1,6-bisphosphate <=> Glycerone phosphate + D-Glyceraldehyde 3-phosphate (R01068, EC 4.1.2.13). Catalysed by fructose-bisphosphate aldolase, class I: O0235_14135.
* D-Glyceraldehyde 3-phosphate <=> Glycerone phosphate (R01015, EC 5.3.1.1). Catalysed by triosephosphate isomerase (TIM): tpiA (O0235_00920).
* D-Fructose 1-phosphate <=> Glycerone phosphate + D-Glyceraldehyde (R02568, EC 4.1.2.13). Catalysed by fructose-bisphosphate aldolase, class I: O0235_14135.
* L-Fuculose 1-phosphate => (S)-Lactaldehyde + Glycerone phosphate. L-Fuculose 1-phosphate <=> Glycerone phosphate + (S)-Lactaldehyde (R02262, EC 4.1.2.17). Catalysed by L-fuculose-phosphate aldolase: O0235_08400.
* D-Allose 6-phosphate <=> D-Allulose 6-phosphate (R09030, EC 5.3.1.6). Catalysed by ribose 5-phosphate isomerase B: rpiB (O0235_00940).

The pathway described above: Fructose and mannose metabolism - Tepidiforma flava
KEGG pathway tfla00051
Class: Metabolism > Carbohydrate metabolism
